Organism: Lactuca sativa

Inferred computationally, by protein orthology, from the curated rice pathway; names of forms and residue numbers follow that pathway's proteins.

Steps in order:

(1) Conversion of G6P to F6P
Outputs: Fru(6)P
Takes place in: cytosol
Catalysed by: glucose 6-phosphate isomerases, glucose-6-phosphate isomerase activity (EC 5.3.1.9)
Where:
  Fru(6)P = beta-D-fructofuranose 6-phosphate(2-)
  glucose 6-phosphate isomerases = any of gene-LSAT_4X119160, gene-LSAT_9X74041
Leads to: step 2
Leads on, in another pathway, to: mannose-6-phosphate->fructose-6-phosphate

(2) Conversion of F6P to M6P
Fru(6)P => Man6P
Takes place in: cytosol
Catalysed by: Homologues of mannose-6-phosphate isomerase, mannose-6-phosphate isomerase activity (EC 5.3.1.8)
Where:
  Man6P = D-mannopyranose 6-phosphate(2-)
  Homologues of mannose-6-phosphate isomerase = any of gene-LSAT_4X154001, gene-LSAT_6X7841, gene-LSAT_3X79700
Follows, from another pathway: Mannokinase
Leads to: step 3

(3) Conversion of M6P to M1P
Man6P => alpha-D-mannose 1-phosphate
Takes place in: cytosol
Catalysed by: gene-LSAT_7X5261, phosphomannomutase activity (EC 5.4.2.8)
Follows, from another pathway: Mannokinase
Leads to: step 4

(4) Conversion of M1P to GDP-mannose
alpha-D-mannose 1-phosphate + GTP => GDP-Man + PPi
Takes place in: cytosol
Catalysed by: Homologues of mannose-1-phosphate guanyltransferase, mannose-1-phosphate guanylyltransferase (GTP) activity (EC 2.7.7.13)
Where:
  GDP-Man = GDP-alpha-D-mannose(2-)
  Homologues of mannose-1-phosphate guanyltransferase = any of gene-LSAT_2X117921, gene-LSAT_9X63521
Leads to: step 5

(5) Conversion of GDP-mannose to GDP-galactose
GDP-Man => GDP-L-galactose
Takes place in: cytosol
Catalysed by: gene-LSAT_3X123981, GDP-mannose 3,5-epimerase activity (EC 5.1.3.18)

(6) Conversion of G1P to L-Gal
alpha-L-galactose-1-phosphate [cytosol] + H2O => L-galactose [cytosol] + Pi [cytosol]
Catalysed by: gene-LSAT_4X63300 [cytosol], L-galactose-1-phosphate phosphatase activity
Where:
  alpha-L-galactose-1-phosphate = beta-L-galactose 1-phosphate
  L-galactose = alpha-L-galactose
Leads to: step 7

(7) Conversion of L-Gal to L-galactono-1,4-lactone
NAD+ + L-galactose => NADH + H+ + L-galactono-1,4-lactone
Takes place in: cytosol
Catalysed by: gene-LSAT_9X114260, L-galactose dehydrogenase activity (EC 1.1.1.316)
Leads to: step 8

(8) Formation of ascorbate from L-galactono-1,4-lactone
2 ferricytochrome c [mitochondrial inner membrane] + L-galactono-1,4-lactone [cytosol] => 2 ferrocytochrome c [mitochondrial inner membrane] + 3 H+ [mitochondrial intermembrane space] + AscH- [cytosol]
Catalysed by: gene-LSAT_5X159221 [mitochondrial inner membrane], galactonolactone dehydrogenase activity (EC 1.3.2.3)
Where:
  AscH- = L-ascorbate

Members (12): gene-LSAT_2X117921, gene-LSAT_3X123981, gene-LSAT_3X79700, gene-LSAT_4X119160, gene-LSAT_4X154001, gene-LSAT_4X63300, gene-LSAT_5X159221, gene-LSAT_6X7841, gene-LSAT_7X5261, gene-LSAT_9X114260, gene-LSAT_9X63521, gene-LSAT_9X74041

These steps make up the pathway: Ascorbate biosynthesis
Plant Reactome R-LSA-1119410; GO: L-ascorbic acid biosynthetic process (GO:0019853)

Part of: Cofactor biosyntheses